Lipoprotein biosynthesis (signal peptide cleavage) in Absicoccus porci

Class: Protein modification. Proteins placed by automatic annotation (unreviewed entries).

Other members. Genes: lspA (EDX97_02435, A0A3N0I361)
